# RNA processing > organelle machinery > RNA modification > C-to-U RNA editing > PPR-type RNA editing factor activities > RNA editing factor (PGN)

Organism: Capsicum annuum
Source: MapMan bin assignment (PLAZA 5.0)

Genes assigned to this bin (1):
- CAN.G1076.41

Identifier: 16.11.3.3.4.64
Parent bin: RNA processing > organelle machinery > RNA modification > C-to-U RNA editing > PPR-type RNA editing factor activities
